One subsystem of AGORA2 Leptotrichia shahii DSM 19757, a genome-scale metabolic model of Leptotrichia shahii DSM 19757, version 2.01: 114 reactions and 104 genes.
Reactions are grouped by the subsystem they have in other AGORA2 strains.

reaction | equation | compartment | EC | gene rule | PMID
Demand for ATP, Cytosolic | ATP + H2O => ADP + H+ + phosphate | cytoplasm | - | - | -
DNA replication | => DNA replication | cytoplasm | - | B031_RS0102090 and B031_RS0104495 and B031_RS0104445 and unknown gene and B031_RS0107075 and B031_RS0108125 and B031_RS0109325 and unknown gene and B031_RS0109885 and B031_RS0103185 and (B031_RS0107940 or B031_RS10620) and (B031_RS0109810 or B031_RS0101160 or B031_RS0101765) and unknown gene and B031_RS0109285 and unknown genes and B031_RS0101670 and unknown gene and B031_RS0109120 and unknown gene and B031_RS0109280 and B031_RS10545 and B031_RS0102660 | -
Protein biosynthesis | => Protein biosynthesis | cytoplasm | - | B031_RS0107780 and B031_RS0100925 and B031_RS0108635 and B031_RS0107945 and B031_RS0108710 and B031_RS0107245 and B031_RS0108705 and B031_RS0109315 and B031_RS0101140 and B031_RS0108730 and B031_RS0108735 and B031_RS0103175 and B031_RS0104455 and B031_RS0107140 and B031_RS0104385 and B031_RS0108695 and B031_RS0108680 and B031_RS0107115 and B031_RS0106705 and B031_RS0108720 and B031_RS0110285 and B031_RS0105275 and B031_RS0109765 and B031_RS0108640 and B031_RS0108700 and B031_RS0108555 and B031_RS0110405 and B031_RS0108685 and B031_RS0107935 and B031_RS0100170 and B031_RS0108565 and B031_RS0108560 and B031_RS0108670 and B031_RS0104760 and B031_RS0108545 and B031_RS0105545 and B031_RS0102850 and B031_RS0109890 and B031_RS0102560 and B031_RS0103910 and B031_RS0105185 and B031_RS0102550 and B031_RS0103180 and B031_RS0108665 and B031_RS0105520 and B031_RS0108570 and B031_RS0110030 and B031_RS0107110 and B031_RS0107105 and B031_RS0109970 and B031_RS0106280 and B031_RS0104350 and B031_RS0109995 and B031_RS0108645 and B031_RS0103085 and B031_RS0108725 and unknown gene and B031_RS0108630 and B031_RS0104780 and B031_RS0108675 and B031_RS0110425 and B031_RS0110280 and B031_RS0104775 and B031_RS0108660 and B031_RS0110205 and B031_RS0100640 and B031_RS0110065 and B031_RS0103925 and B031_RS0108435 and B031_RS0108650 and unknown gene and B031_RS0108715 and B031_RS0104460 and B031_RS0104875 and B031_RS0108690 and B031_RS0100930 and B031_RS0104465 | -
RNA transcription | => RNA transcription | cytoplasm | - | B031_RS0102450 and B031_RS0100145 and B031_RS0102805 and unknown genes and B031_RS0107090 and B031_RS0109310 and unknown gene and B031_RS0101355 and B031_RS0108550 and B031_RS0107070 and B031_RS0103955 and B031_RS0107100 | -
Boundary reactions, cytoplasm, leaves the system: 4-Hydroxy-benzyl alcohol; 5-deoxyribose; Biotin.
Boundary reactions, cytoplasm, both ways: 4,5-dihydroxy-2,3-pentanedione; Produced biomass.
Boundary reactions, extracellular, both ways: meso-2,6-Diaminoheptanedioate; 7-Aminoclonazepam; Acetate; Acetaldehyde; N-acetyl-D-glucosamine; L-alanine; L-alanyl-L-aspartate; L-alanyl-L-glutamine; L-alanyl-L-glutamate; L-alanylglycine; L-alanyl-L-histidine; L-alanyl-L-leucine; L-alanyl-L-threonine; 7-Amino Nitrozepam; Arbutin; L-arginine; Biotin; calcium(2+); Cadmium; cellobiose; L-cysteinylglycine; Chloramphenicol; Chloride; Carbon dioxide; Co2+; chromate; Cu2+; Clonazepam; laurate; Gemcitabine; 2,2-Difluorodeoxyuridine; Ethanol; Fe2+; Fe3+; Folate; Formate; D-Fructose; Fumarate; galactitol; D-Glucosamine; D-glucose; L-glutamine; L-glutamate; Glycine; Glycyl-L-asparagine; Glycyl-L-aspartate; glycine betaine; Gly-Cys; Glycyl-L-glutamine; Glycyl-L-glutamate; Glycylleucine; Glycyl-L-methionine; Glycylphenylalanine; Glycylproline; Glycyl-L-tyrosine; proton; Water; Hg2+; Hypoxanthine; L-isoleucine; potassium; D-lactate; L-lactate; Lactose; L-leucine; Maltose; D-Mannose; D-Methionine; L-methionine; L-methionyl-L-alanine; L-methionine-R-sulfoxide; L-Methionine Sulfoxide; magnesium; Mn2+; D-Mannitol; Menaquinone 7; Sodium; Nicotinate; Nitrosochloramphenicol; Ammonium; Nitrazepam, Benzalin, Neozepam; O2; octadecanoate (n-C18:0); Lead; L-phenylalanine; Protoheme; hydrogenphosphate; (R)-Pantothenate; L-proline; Salicin; D-glucitol; L-serine; Siroheme; sulfate; Spermidine; Succinate; Sucrose; Thiamin; Trehalose; thiosulfate(2-); tetradecanoate (n-C14:0); L-tyrosine; uracil; L-valine; Zinc.

Subsystem: Exchange/demand reaction